AGORA2 Staphylococcus cohnii subsp cohnii 532: genome-scale metabolic model of Staphylococcus cohnii subsp cohnii 532 (version 2.01)
AGORA2 reconstructs the metabolism of human-associated microbes: drafts from KBase/ModelSEED refined with the DEMETER pipeline (Heinken et al. 2023, PMID 36658342).

The model has 1284 reactions, 1121 metabolites and 788 genes. Metabolites by compartment: cytosol 982, extracellular space 139.

Subsystems (reactions, genes):
- Transport, extracellular: 160, 127
- Glycerophospholipid metabolism: 158, 28
- Exchange/demand reaction: 149, 113
- Fatty acid synthesis: 113, 14
- Cell wall biosynthesis: 79, 29
- Nucleotide interconversion: 56, 33
- Glycolysis/gluconeogenesis: 33, 32
- Valine, leucine, and isoleucine metabolism: 32, 27
- Ubiquinone and other terpenoid-quinone biosynthesis: 25, 7
- Pentose phosphate pathway: 25, 23
- Arginine and proline metabolism: 24, 27
- Glycine, serine, alanine, and threonine metabolism: 23, 24
- Pyrimidine synthesis: 23, 14
- Folate metabolism: 22, 17
- Citric acid cycle: 20, 16
- Methionine and cysteine metabolism: 20, 18
- Pyruvate metabolism: 20, 25
- Peptide metabolism: 18, 3
- Histidine metabolism: 15, 17
- Aminosugar metabolism: 13, 16
- Purine catabolism: 12, 12
- Purine synthesis: 11, 12
- Vitamin B2 metabolism: 11, 11
- Tryptophan metabolism: 10, 11
- CoA synthesis: 10, 11
- Phenylalanine metabolism: 10, 10
- Heme synthesis: 10, 10
- Fatty acid oxidation: 9, 8
- Vitamin B12 metabolism: 9, 2
- NAD metabolism: 9, 6
- Glutamate metabolism: 8, 10
- Alanine and aspartate metabolism: 8, 9
- Reactions with no subsystem: 8, 19
- Lysine metabolism: 7, 6
- Pyrimidine catabolism: 7, 4
- Thiamine metabolism: 7, 10
- Pentose and glucuronate interconversions: 6, 8
- Urea cycle: 6, 8
- Terpenoid backbone biosynthesis: 6, 3
- Cholesterol metabolism: 6, 5
- Fructose and mannose metabolism: 6, 8
- Glyoxylate and dicarboxylate metabolism: 6, 9
- Propanoate metabolism: 5, 6
- Squalene and cholesterol synthesis: 5, 7
- Galactose metabolism: 5, 6
- Unassigned: 5, 4
- Beta-alanine metabolism: 4, 3
- Nucleotide salvage pathway: 4, 4
- Vitamin B6 metabolism: 3, 4
- Butanoate metabolism: 3, 4
- Tetrahydrobiopterin metabolism: 3, 3
- Naphthalene degradation: 3, 1
- Inositol phosphate metabolism: 3, 1
- Sulfur metabolism: 3, 8
- Tyrosine metabolism: 3, 5
- ROS detoxification: 3, 8
- Polycyclic aromatic hydrocarbon degradation: 2, 1
- Aminobenzoate degradation: 2, 3
- Methane metabolism: 2, 2
- Glutathione metabolism: 2, 3
- tRNA Charging: 2, 2
- Starch and sucrose metabolism: 2, 2
- Nitrogen metabolism: 2, 1
- Benzoate degradation: 1, 1
- Phosphonate and phosphinate metabolism: 1, 1
- Biotin metabolism: 1, 4
- Plant polysaccharide degradation: 1, 0
- Aminophosphonate metabolism: 1, 1
- Oxidative phosphorylation: 1, 1
- Lipoate metabolism: 1, 2
- Others: 1, 1